Organism: Chara braunii

Inferred computationally, by protein orthology, from the curated rice pathway; names of forms and residue numbers follow that pathway's proteins.

Steps:

Reaction 1: Aromatic-L-amino-acid decarboxylase
Reaction: L-Trp -> CO2 + tryptamine
Takes place in: cytosol
Catalysed by: CBR_g36295, aromatic-L-amino-acid decarboxylase activity (EC 4.1.1.28)
Where:
  L-Trp = L-tryptophan zwitterion
Leads on, in another pathway, to: Strictosidine synthase

Participating genes (1): CBR_g36295

Name of the pathway: Hydroxycinnamic acid serotonin amides biosynthesis
Plant Reactome R-CBA-1119344; GO: obsolete serotonin biosynthetic process from L-tryptophan (GO:0006587)

Part of: Secondary metabolism